Pathway: Ribosome - Pseudomonas bijieensis
KEGG pathway pbz03010
Organism: Pseudomonas bijieensis (Prokaryotes > Bacteria > other Gammaproteobacteria > Pseudomonas)
Derived from the reference map by orthology, which does not show that the pathway is active here.
Class: Genetic Information Processing > Translation

## Genes
  GN234_14610: 16S ribosomal RNA [K01977]
  GN234_17410: 16S ribosomal RNA [K01977]
  GN234_21260: 16S ribosomal RNA [K01977]
  GN234_22975: 16S ribosomal RNA [K01977]
  GN234_27505: 16S ribosomal RNA [K01977]
  GN234_14595: 23S ribosomal RNA [K01980]
  GN234_17395: 23S ribosomal RNA [K01980]
  GN234_21275: 23S ribosomal RNA [K01980]
  GN234_22990: 23S ribosomal RNA [K01980]
  GN234_27520: 23S ribosomal RNA [K01980]
  rrf (GN234_14590): 5S ribosomal RNA [K01985]
  rrf (GN234_17385): 5S ribosomal RNA [K01985]
  rrf (GN234_17390): 5S ribosomal RNA [K01985]
  rrf (GN234_21280): 5S ribosomal RNA [K01985]
  rrf (GN234_22995): 5S ribosomal RNA [K01985]
  rrf (GN234_27525): 5S ribosomal RNA [K01985]
  rpsA (GN234_09950): 30S ribosomal protein S1 [K02945]
  rpsB (GN234_12615): 30S ribosomal protein S2 [K02967]
  rpsC (GN234_21420): 30S ribosomal protein S3 [K02982]
  rpsD (GN234_21510): 30S ribosomal protein S4 [K02986]
  rpsE (GN234_21475): 30S ribosomal protein S5 [K02988]
  rpsF (GN234_15280): 30S ribosomal protein S6 [K02990]
  rpsG (GN234_21370): 30S ribosomal protein S7 [K02992]
  rpsH (GN234_21460): 30S ribosomal protein S8 [K02994]
  rpsI (GN234_23750): 30S ribosomal protein S9 [K02996]
  rpsJ (GN234_21385): 30S ribosomal protein S10 [K02946]
  rpsK (GN234_21505): 30S ribosomal protein S11 [K02948]
  rpsL (GN234_21365): 30S ribosomal protein S12 [K02950]
  rpsM (GN234_21500): 30S ribosomal protein S13 [K02952]
  rpsN (GN234_21455): 30S ribosomal protein S14 [K02954]
  rpsO (GN234_13975): 30S ribosomal protein S15 [K02956]
  rpsP (GN234_12985): 30S ribosomal protein S16 [K02959]
  rpsQ (GN234_21435): 30S ribosomal protein S17 [K02961]
  rpsR (GN234_15275): 30S ribosomal protein S18 [K02963]
  rpsS (GN234_21410): 30S ribosomal protein S19 [K02965]
  rpsT (GN234_22600): 30S ribosomal protein S20 [K02968]
  rpsU (GN234_21020): 30S ribosomal protein S21 [K02970]
  rplA (GN234_21340): 50S ribosomal protein L1 [K02863]
  rplB (GN234_21405): 50S ribosomal protein L2 [K02886]
  rplC (GN234_21390): 50S ribosomal protein L3 [K02906]
  rplD (GN234_21395): 50S ribosomal protein L4 [K02926]
  rplE (GN234_21450): 50S ribosomal protein L5 [K02931]
  rplF (GN234_21465): 50S ribosomal protein L6 [K02933]
  rplI (GN234_15265): 50S ribosomal protein L9 [K02939]
  rplJ (GN234_21345): 50S ribosomal protein L10 [K02864]
  rplK (GN234_21335): 50S ribosomal protein L11 [K02867]
  rplL (GN234_21350): 50S ribosomal protein L7/L12 [K02935]
  rplM (GN234_23745): 50S ribosomal protein L13 [K02871]
  rplN (GN234_21440): 50S ribosomal protein L14 [K02874]
  rplO (GN234_21485): 50S ribosomal protein L15 [K02876]
  rplP (GN234_21425): 50S ribosomal protein L16 [K02878]
  rplQ (GN234_21520): 50S ribosomal protein L17 [K02879]
  rplR (GN234_21470): 50S ribosomal protein L18 [K02881]
  rplS (GN234_12970): 50S ribosomal protein L19 [K02884]
  rplT (GN234_28485): 50S ribosomal protein L20 [K02887]
  rplU (GN234_22570): 50S ribosomal protein L21 [K02888]
  rplV (GN234_21415): 50S ribosomal protein L22 [K02890]
  rplW (GN234_21400): 50S ribosomal protein L23 [K02892]
  rplX (GN234_21445): 50S ribosomal protein L24 [K02895]
  GN234_23155: 50S ribosomal protein L25/general stress protein Ctc [K02897]
  rpmA (GN234_22575): 50S ribosomal protein L27 [K02899]
  rpmB (GN234_19100): 50S ribosomal protein L28 [K02902]
  rpmC (GN234_21430): 50S ribosomal protein L29 [K02904]
  rpmD (GN234_21480): 50S ribosomal protein L30 [K02907]
  rpmE (GN234_16030): 50S ribosomal protein L31 [K02909]
  rpmF (GN234_26860): 50S ribosomal protein L32 [K02911]
  rpmG (GN234_19105): 50S ribosomal protein L33 [K02913]
  rpmH (GN234_18345): 50S ribosomal protein L34 [K02914]
  rpmI (GN234_28480): 50S ribosomal protein L35 [K02916]
  rpmJ (GN234_21495): 50S ribosomal protein L36 [K02919]
